CTP biosynthesis via de novo pathway in Mucilaginibacter hurinus

Class: Pyrimidine metabolism. Proteins placed by automatic annotation (unreviewed entries).

Sub-pathway: UDP from UMP (UMPK route)
Step 1 of 1: UMP kinase (EC 2.7.4.22). Genes: pyrH (DJ568_12060, A0A367GM65)
  UMP + ATP = UDP + ADP [RHEA:24400]

Sub-pathway: CTP from UDP
Step 2 of 2: CTP synthase (glutamine hydrolyzing) (EC 6.3.4.2). Genes: pyrG (DJ568_00690, A0A367GT25)
  UTP + L-glutamine + ATP + H2O = CTP + L-glutamate + ADP + phosphate + 2 H(+) [RHEA:26426]
  L-glutamine + H2O = L-glutamate + NH4(+) [RHEA:15889]
  UTP + NH4(+) + ATP = CTP + ADP + phosphate + 2 H(+) [RHEA:16597]
